A KEGG organism pathway
Organism: Spiroplasma litorale (Prokaryotes > Bacteria > Mycoplasmatota > Spiroplasma)
Derived from the reference map by orthology, which does not show that the pathway is active here.

[Reactions]
  D-Glucose 1-phosphate <=> D-Glucose 6-phosphate (R08639, EC 5.4.2.2). Catalysed by phosphoglucomutase: manB (SLITO_v1c08020).
  D-Glucose => D-Glucose 6-phosphate. ATP + D-Glucose <=> ADP + D-Glucose 6-phosphate (R00299, EC 2.7.1.2). Catalysed by glucokinase: glk (SLITO_v1c03150).

This pathway is Streptomycin biosynthesis - Spiroplasma litorale.
KEGG pathway sll00521
Class: Metabolism > Biosynthesis of other secondary metabolites
